Organism: Halorubrum californiense DSM 19288. Proteins placed by automatic annotation (unreviewed entries).

Member: glycine hydroxymethyltransferase (EC 2.1.2.1). Genes: glyA (C463_04579, M0EHB9)
  (6R)-5,10-methylene-5,6,7,8-tetrahydrofolate + glycine + H2O = (6S)-5,6,7,8-tetrahydrofolate + L-serine [RHEA:15481]
Member: methenyltetrahydrofolate cyclohydrolase (EC 3.5.4.9); methylenetetrahydrofolate dehydrogenase (NADP(+)) (EC 1.5.1.5). Genes: folD (C463_16771, M0DXX6)
  (6R)-5,10-methenyltetrahydrofolate + H2O = (6R)-10-formyltetrahydrofolate + H(+) [RHEA:23700]
  (6R)-5,10-methylene-5,6,7,8-tetrahydrofolate + NADP(+) = (6R)-5,10-methenyltetrahydrofolate + NADPH [RHEA:22812]

Pathway: tetrahydrofolate interconversion (one-carbon metabolism) in Halorubrum californiense DSM 19288.
